Glycolysis / Gluconeogenesis - Stenotrophomonas oahuensis
KEGG pathway sou00010
Organism: Stenotrophomonas oahuensis (Prokaryotes > Bacteria > other Gammaproteobacteria > Stenotrophomonas)
Derived from the reference map by orthology, which does not show that the pathway is active here.
Class: Metabolism > Carbohydrate metabolism

Glycolysis (Embden-Meyerhof pathway), glucose => pyruvate (module M00001, complete in this genome)
1) alpha-D-Glucose => alpha-D-Glucose 6-phosphate. ATP + alpha-D-Glucose <=> ADP + alpha-D-Glucose 6-phosphate (R01786, EC 2.7.1.2). Catalysed by glucokinase: PDM29_03965, glk (PDM29_15050), PDM29_16035.
2) alpha-D-Glucose 6-phosphate <=> D-Fructose 6-phosphate (R13199, EC 5.3.1.9). Catalysed by glucose-6-phosphate isomerase: pgi (PDM29_15005).
3) D-Fructose 6-phosphate => D-Fructose 1,6-bisphosphate. ATP + D-Fructose 6-phosphate <=> ADP + D-Fructose 1,6-bisphosphate (R00756, EC 2.7.1.11). Catalysed by ATP-dependent phosphofructokinase / diphosphate-dependent phosphofructokinase: PDM29_03360.
4) D-Fructose 1,6-bisphosphate <=> Glycerone phosphate + D-Glyceraldehyde 3-phosphate (R01068, EC 4.1.2.13). Catalysed by fructose-bisphosphate aldolase, class I: PDM29_02980.
5) Glycerone phosphate <=> D-Glyceraldehyde 3-phosphate. D-Glyceraldehyde 3-phosphate <=> Glycerone phosphate (R01015, EC 5.3.1.1). Catalysed by triosephosphate isomerase (TIM): tpiA (PDM29_00920).
6) D-Glyceraldehyde 3-phosphate <=> 3-Phospho-D-glyceroyl phosphate. D-Glyceraldehyde 3-phosphate + Orthophosphate + NAD+ <=> 3-Phospho-D-glyceroyl phosphate + NADH + H+ (R01061, EC 1.2.1.12). Catalysed by glyceraldehyde 3-phosphate dehydrogenase (phosphorylating): gap (PDM29_03010).
7) 3-Phospho-D-glyceroyl phosphate <=> 3-Phospho-D-glycerate. ATP + 3-Phospho-D-glycerate <=> ADP + 3-Phospho-D-glyceroyl phosphate (R01512, EC 2.7.2.3). Catalysed by phosphoglycerate kinase: PDM29_02995.
8) 3-Phospho-D-glycerate <=> 2-Phospho-D-glycerate. 2-Phospho-D-glycerate <=> 3-Phospho-D-glycerate (R01518, EC 5.4.2.11). Catalysed by 2,3-bisphosphoglycerate-dependent phosphoglycerate mutase: gpmA (PDM29_13565).
9) 2-Phospho-D-glycerate <=> Phosphoenolpyruvate. 2-Phospho-D-glycerate <=> Phosphoenolpyruvate + H2O (R00658, EC 4.2.1.11). Catalysed by enolase 1/2/3: eno (PDM29_14750).
10) Phosphoenolpyruvate => Pyruvate. ATP + Pyruvate <=> ADP + Phosphoenolpyruvate (R00200, EC 2.7.1.40). Catalysed by pyruvate kinase: pyk (PDM29_02985).

Pyruvate oxidation, pyruvate => acetyl-CoA (module M00307, complete in this genome)
1) Pyruvate + Thiamin diphosphate => 2-(alpha-Hydroxyethyl)thiamine diphosphate. Pyruvate + Thiamin diphosphate <=> 2-(alpha-Hydroxyethyl)thiamine diphosphate + CO2 (R00014, EC 1.2.4.1). Catalysed by pyruvate dehydrogenase E1 component: aceE (PDM29_09495).
2) 2-(alpha-Hydroxyethyl)thiamine diphosphate + Enzyme N6-(lipoyl)lysine <=> [Dihydrolipoyllysine-residue acetyltransferase] S-acetyldihydrolipoyllysine + Thiamin diphosphate (R03270, EC 1.2.4.1). Catalysed by pyruvate dehydrogenase E1 component: aceE.
3) [Dihydrolipoyllysine-residue acetyltransferase] S-acetyldihydrolipoyllysine <=> Acetyl-CoA + Enzyme N6-(dihydrolipoyl)lysine. Acetyl-CoA + Enzyme N6-(dihydrolipoyl)lysine <=> CoA + [Dihydrolipoyllysine-residue acetyltransferase] S-acetyldihydrolipoyllysine (R02569, EC 2.3.1.12). Catalysed by pyruvate dehydrogenase E2 component (dihydrolipoyllysine-residue acetyltransferase): aceF (PDM29_04440).
Alternative to steps 1-3: Pyruvate => Acetyl-CoA. Pyruvate + CoA + NAD+ <=> Acetyl-CoA + CO2 + NADH + H+ (R00209, EC 1.2.1.104). Catalysed by pyruvate dehydrogenase E1 component: aceE; dihydrolipoyl dehydrogenase: lpdA (PDM29_04430), lpdA (PDM29_20280); pyruvate dehydrogenase E2 component (dihydrolipoyllysine-residue acetyltransferase): aceF.
4) Enzyme N6-(dihydrolipoyl)lysine <=> Enzyme N6-(lipoyl)lysine. Enzyme N6-(dihydrolipoyl)lysine + NAD+ <=> Enzyme N6-(lipoyl)lysine + NADH + H+ (R07618, EC 1.8.1.4). Catalysed by dihydrolipoyl dehydrogenase: lpdA.

Further reactions
D-Fructose 1,6-bisphosphate => D-Fructose 6-phosphate. D-Fructose 1,6-bisphosphate + H2O <=> D-Fructose 6-phosphate + Orthophosphate (R00762, EC 3.1.3.11). Catalysed by fructose-1,6-bisphosphatase I: PDM29_07290.
alpha-D-Glucose <=> beta-D-Glucose (R01602, EC 5.1.3.3). Catalysed by aldose 1-epimerase: PDM29_17860.
beta-D-Glucose => beta-D-Glucose 6-phosphate. ATP + beta-D-Glucose <=> ADP + beta-D-Glucose 6-phosphate (R01600, EC 2.7.1.2). Catalysed by glucokinase: PDM29_03965, glk, PDM29_16035.
alpha-D-Glucose 6-phosphate <=> beta-D-Glucose 6-phosphate (R02739, EC 5.1.3.15, 5.3.1.9). Catalysed by glucose-6-phosphate 1-epimerase: PDM29_06920; glucose-6-phosphate isomerase: pgi.
alpha-D-Glucose 6-phosphate <=> beta-D-Fructose 6-phosphate (R02740, EC 5.3.1.9). Catalysed by glucose-6-phosphate isomerase: pgi.
D-Fructose 6-phosphate <=> D-Fructose 1,6-bisphosphate. Diphosphate + D-Fructose 6-phosphate <=> Orthophosphate + D-Fructose 1,6-bisphosphate (R00764, EC 2.7.1.90). Catalysed by ATP-dependent phosphofructokinase / diphosphate-dependent phosphofructokinase: PDM29_03360.
Pyruvate <=> Phosphoenolpyruvate. ATP + Pyruvate + H2O <=> AMP + Phosphoenolpyruvate + Orthophosphate (R00199, EC 2.7.9.2). Catalysed by pyruvate, water dikinase: ppsA (PDM29_19495).
Acetate => Acetyl-CoA. ATP + Acetate + CoA <=> AMP + Diphosphate + Acetyl-CoA (R00235, EC 6.2.1.1). Catalysed by acetyl-CoA synthetase: acs (PDM29_06700).
Ethanol <=> Acetaldehyde. Ethanol + NADP+ <=> Acetaldehyde + NADPH + H+ (R00746, EC 1.1.1.2). Catalysed by alcohol dehydrogenase (NADP+): PDM29_03850.
Ethanol <=> Acetaldehyde. Ethanol + NAD+ <=> Acetaldehyde + NADH + H+ (R00754, EC 1.1.1.1). Catalysed by S-(hydroxymethyl)glutathione dehydrogenase / alcohol dehydrogenase: PDM29_03765; alcohol dehydrogenase, propanol-preferring: adhP (PDM29_07325), PDM29_18245.
D-Glucose 1-phosphate <=> alpha-D-Glucose 6-phosphate (R00959, EC 5.4.2.2). Catalysed by phosphomannomutase / phosphoglucomutase: PDM29_09085, PDM29_10305.
Ethanol => Acetaldehyde. Ethanol + Ubiquinone <=> Acetaldehyde + Ubiquinol (R09479, EC 1.1.5.5). Catalysed by alcohol dehydrogenase (quinone), cytochrome c subunit: PDM29_18045.

Modules complete in this genome
Glycolysis, core module involving three-carbon compounds (M00002)
Glycolysis (Embden-Meyerhof pathway), glucose => pyruvate (M00001)
Pyruvate oxidation, pyruvate => acetyl-CoA (M00307)
